7,8-dihydroneopterin triphosphate biosynthesis in Thermocrinis albus DSM 14484

Class: Cofactor biosynthesis. Proteins placed by automatic annotation (unreviewed entries).

Sub-pathway: 7,8-dihydroneopterin triphosphate from GTP
Step 1 of 1: GTP cyclohydrolase I (EC 3.5.4.16). Genes: folE (Thal_0282, D3SP30)
  GTP + H2O = 7,8-dihydroneopterin 3'-triphosphate + formate + H(+) [RHEA:17473]
